Cell division > cell cycle organisation > chromosome segregation
Manihot esculenta, MapMan bin assignment (MapMan store resource 540)

Identifier: 13.2.3
Parent bin: Cell division > cell cycle organisation
Child terms with annotated genes: Cell division > cell cycle organisation > chromosome segregation > prospindle assembly factor (TPX2) (1); Cell division > cell cycle organisation > chromosome segregation > centromere assembly and maintenance (8); Cell division > cell cycle organisation > chromosome segregation > kinetochore proteins (8); Cell division > cell cycle organisation > chromosome segregation > microtubule destabilizing motor protein (Kinesin-13) (5)

Cell division > cell cycle organisation > chromosome segregation > prospindle assembly factor (TPX2) (1):
LOC110629146

Cell division > cell cycle organisation > chromosome segregation > centromere assembly and maintenance (8):
LOC110601181, LOC110610575, LOC110614614, LOC110614996, LOC110621035, LOC110624133, LOC110627361, manes.15g024800

Cell division > cell cycle organisation > chromosome segregation > kinetochore proteins (8):
- LOC110616520 (kinetochore protein SPC25 homolog)
- LOC110624538 (kinetochore protein NUF2 homolog)
- manes.04g121400
- manes.09g110000
- LOC110626944 (centromere protein C)
- LOC110618742 (kinetochore protein NDC80 homolog)
- LOC110621261 (protein MIS12 homolog)
- manes.09g110100

Cell division > cell cycle organisation > chromosome segregation > microtubule destabilizing motor protein (Kinesin-13) (5):
- LOC110611789 (kinesin-like protein KIN-13B)
- manes.11g044700
- LOC110613061 (kinesin-like protein KIN-13B)
- LOC110602321 (kinesin-like protein KIN-13A)
- LOC110611714 (kinesin-like protein KIN-13A)
